# Secondary metabolism > terpenoids > terpene biosynthesis

Organism: Vanilla planifolia
Source: MapMan bin assignment (PLAZA 5.0)

Secondary metabolism > terpenoids > terpene biosynthesis > mono-/sesquiterpene-/diterpene synthase (15):
HPP92_001468, HPP92_003848, HPP92_011125, HPP92_023577, HPP92_023582, HPP92_023586, HPP92_023787, HPP92_023788, HPP92_023793, HPP92_024356, HPP92_024358, HPP92_024845, HPP92_024846, HPP92_026609, HPP92_027488

Secondary metabolism > terpenoids > terpene biosynthesis > triterpenoid synthase (1):
- HPP92_015818

Identifier: 9.1.4
Parent bin: Secondary metabolism > terpenoids
Child terms with annotated genes: Secondary metabolism > terpenoids > terpene biosynthesis > mono-/sesquiterpene-/diterpene synthase (15); Secondary metabolism > terpenoids > terpene biosynthesis > triterpenoid synthase (1)
